Glutathione metabolism in Allopontixanthobacter sediminis

Class: Sulfur metabolism. Proteins placed by automatic annotation (unreviewed entries).

Member: glutathione gamma-glutamate hydrolase (EC 3.4.19.13); gamma-glutamyltransferase (EC 2.3.2.2). Genes: ggt (GRI65_08525, A0A845B249)
  glutathione + H2O = L-cysteinylglycine + L-glutamate [RHEA:28807]
  an N-terminal (5-L-glutamyl)-[peptide] + an alpha-amino acid = 5-L-glutamyl amino acid + an N-terminal L-alpha-aminoacyl-[peptide] [RHEA:23904]
  an S-substituted glutathione + H2O = an S-substituted L-cysteinylglycine + L-glutamate [RHEA:59468]
